cyanide detoxification I

Organism: Zea mays Tzi8
Source: MaizeGDB_E2P2_Tzi8 E2P2 pathway table (computationally predicted pathway/genome database)

Steps:
1. L-cysteine + hydrogen cyanide => hydrogen sulfide + 3-cyano-L-alanine + H+ (EC 4.4.1.9; L-3-CYANOALANINE-SYNTHASE-RXN)
   enzyme: L-3-cyanoalanine synthase, encoded by Zm00042ab090590
2. H+ + 2 H2O + 3-cyano-L-alanine => ammonium + L-aspartate (EC 3.5.5.4; 3.5.5.4-RXN)
   enzyme: cyanoalanine nitrilase, encoded by Zm00042ab193020, Zm00042ab259180
3. H+ + H2O + 3-cyano-L-alanine <=> L-asparagine (EC 4.2.1.65; 3-CYANOALANINE-HYDRATASE-RXN)
   no enzyme is linked to this step in the database
   follows step 1

Genes (3): Zm00042ab090590, Zm00042ab193020, Zm00042ab259180

Identifier: ASPSYNII-PWY
Synonyms: asparagine biosynthesis II; β-cyanoalanine biosynthesis; cyanide detoxification
Pathway class: Degradation/Utilization/Assimilation - Other; L-asparagine Biosynthesis; Cyanide Detoxification
Linked pathways: hydrogen cyanide -> cyanide degradation
Evidence in the reference record: computational, curator inference
References: PMID 16786295, 11060302, 10889265

Summary (from the reference record of this pathway):
Since the early 1960s, studies have shown that C-14 labelled hydrocyanic acid can be incorporated to asparagine in the seedlings of an array of plants, including sorghum, barley, pea, flax, and soybean [PMID 4798760]. Enzymes that catalyze the two sequential reactions, β-cyanoalanine synthase and β-cyanoalanine hydrolase have been isolated and their enzyme activities have been confirmed in Arabidopsis and other higher plants[PMID 4627358, 11060302, 1055433, 10845460, 10889265]. However the significance of this pathway in asparagine biosynthesis is still not clear. It is argued that it may only serve a role in cyanide detoxification[PMID 4627358, 11060302]. Cyanide is toxic to all living cells. It is a by-product of ethylene biosynthesis in plants (see ethylene biosynthesis I (plants)) and is detoxified to β-cyanoalanine, a non-protein amino acid. β-cyanoalanine is wide-spread in higher plants and is neurotoxic to many animals. It can serve as a plant defense molecule against predators. In many plants, β-cyanoalanine can be further metabolized to asparagine and aspartate[PMID 11060302]. In addition to be a byproduct of ethylene biosynthesis, cyanide is also released from cyanogenic plants, as a defense mechanism (see linamarin degradation).
